Pathway: RNA degradation - Halopseudomonas phragmitis
KEGG pathway ppha03018
Organism: Halopseudomonas phragmitis (Prokaryotes > Bacteria > other Gammaproteobacteria > Halopseudomonas)
The steps and any description are KEGG's general ones. This genome's genes are matched to them by orthology.
Only part of this genome's gene assignments is listed here.
Class: Genetic Information Processing > Folding, sorting and degradation

The correct processing, quality control and turnover of cellular RNA molecules are critical to many aspects in the expression of genetic information. In eukaryotes, two major pathways of mRNA decay exist and both pathways are initiated by poly(A) shortening of the mRNA. In the 5' to 3' pathway, this is followed by decapping which then permits the 5' to 3' exonucleolytic degradation of transcripts. In the 3' to 5' pathway, the exosome, a large multisubunit complex, plays a key role. The exosome exists in archaeal cells, too. In bacteria, endoribonuclease E, a key enzyme involved in RNA decay and processing, organizes a protein complex called degradosome. RNase E or R interacts with the phosphate-dependent exoribonuclease polynucleotide phosphorylase, DEAD-box helicases, and additional factors in the RNA-degrading complex.

## Genes
BVH74_06390: polyphosphate kinase 1 [K00937; EC 2.7.4.1]
BVH74_07505: RNA pyrophosphohydrolase [K08311; EC 3.6.1.-]
BVH74_04155: ribonuclease J [K12574; EC 3.1.-.-]
